Styrene degradation - Methylobacterium radiotolerans
KEGG pathway mrd00643
Organism: Methylobacterium radiotolerans (Prokaryotes > Bacteria > Alphaproteobacteria > Methylobacterium)
Derived from the reference map by orthology, which does not show that the pathway is active here.
Class: Metabolism > Xenobiotics biodegradation and metabolism

## Reactions
4-Maleylacetoacetate <=> 4-Fumarylacetoacetate (R03181, EC 5.2.1.2). Catalysed by maleylacetoacetate isomerase: Mrad2831_3679.
Lactoyl-CoA => (S)-Lactate. Lactoyl-CoA + Acetate <=> (S)-Lactate + Acetyl-CoA (R05508, EC 2.8.3.1). Catalysed by propionate CoA-transferase: Mrad2831_0354, Mrad2831_2401.
Acrylonitrile => Acrylamide. Acrylamide <=> Acrylonitrile + H2O (R05379, EC 4.2.1.84). Catalysed by nitrile hydratase subunit alpha: Mrad2831_0904; nitrile hydratase subunit beta: Mrad2831_0905.
Acrylamide => Acrylic acid. Acrylic acid + Ammonia <=> Acrylamide + H2O (R05551, EC 3.5.1.4). Catalysed by amidase: Mrad2831_0230, Mrad2831_0894, Mrad2831_5322, Mrad2831_5504.
3-Vinylcatechol => 2-Hydroxy-6-oxoocta-2,4,7-trienoate. 3-Vinylcatechol + Oxygen <=> 2-Hydroxy-6-oxoocta-2,4,7-trienoate (R05404, EC 1.13.11.2). Catalysed by catechol 2,3-dioxygenase: Mrad2831_5250, Mrad2831_5773.
Phenylacetonitrile => 2-Phenylacetamide. Phenylacetonitrile + H2O <=> 2-Phenylacetamide (R07854, EC 4.2.1.84). Catalysed by nitrile hydratase subunit alpha: Mrad2831_0904; nitrile hydratase subunit beta: Mrad2831_0905.
2-Phenylacetamide => Phenylacetic acid. 2-Phenylacetamide + H2O <=> Phenylacetic acid + Ammonia (R02540, EC 3.5.1.4). Catalysed by amidase: Mrad2831_0230, Mrad2831_0894, Mrad2831_5322, Mrad2831_5504.
Phenylacetonitrile => Phenylacetic acid. Phenylacetonitrile + 2 H2O <=> Phenylacetic acid + Ammonia (R07855, EC 3.5.5.1). Catalysed by nitrilase: Mrad2831_0245.
